L-serine biosynthesis in Christensenella minuta

Class: Amino-acid biosynthesis. Proteins placed by automatic annotation (unreviewed entries).

Sub-pathway: L-serine from 3-phospho-D-glycerate
Step 1 of 3: phosphoglycerate dehydrogenase (EC 1.1.1.95); 2-oxoglutarate reductase (EC 1.1.1.399). Genes: HMPREF3293_01327 (A0A136Q5G5)
  (2R)-3-phosphoglycerate + NAD(+) = 3-phosphooxypyruvate + NADH + H(+) [RHEA:12641]
  (R)-2-hydroxyglutarate + NAD(+) = 2-oxoglutarate + NADH + H(+) [RHEA:49612]
Step 2 of 3: phosphoserine transaminase (EC 2.6.1.52). Genes: serC (HMPREF3293_01326, A0A136Q579)
  O-phospho-L-serine + 2-oxoglutarate = 3-phosphooxypyruvate + L-glutamate [RHEA:14329]
  4-(phosphooxy)-L-threonine + 2-oxoglutarate = (R)-3-hydroxy-2-oxo-4-phosphooxybutanoate + L-glutamate [RHEA:16573]
